One subsystem of EMBL GEMs Amycolatopsis sacchari DSM 44468, a genome-scale metabolic model of Amycolatopsis sacchari DSM 44468: 11 reactions and 19 genes.
The model file names no subsystems; reactions are grouped by the subsystem or pathway that their identifiers have in BiGG, VMH, KEGG or MetaCyc, so a group may be only a fragment of its pathway.

reaction | equation | compartment | EC | gene rule | PMID
Acetate kinase | Acetate + ATP <-> Acetyl phosphate + ADP | cytosol | 2.7.2.15 | WP_091504206.1 | -
Acetyl-CoA synthetase | Acetate + ATP + CoA -> Acetyl-CoA + AMP + Diphosphate | cytosol | 6.2.1.1 | WP_091503567.1 or WP_091509173.1 or WP_091517279.1 | -
Acetaldehyde dehydrogenase (acetylating) | Acetaldehyde + CoA + NAD+ <-> Acetyl-CoA + H+ + NADH | cytosol | 1.2.1.10 | WP_091503356.1 or WP_091517103.1 | -
Acetaldehyde dehydrogenase | Acetyl-CoA + 2 H+ + 2 NADH -> CoA + Ethanol + 2 NAD+ | cytosol | - | WP_091517103.1 | -
Alcohol dehydrogenase (ethanol) | Ethanol + NAD+ <-> Acetaldehyde + H+ + NADH | cytosol | 1.1.1.71 | WP_091504299.1 or WP_091505722.1 or WP_091509519.1 or WP_091509717.1 or WP_091510399.1 or WP_091510413.1 or WP_091510639.1 or WP_091517034.1 or WP_091517103.1 | -
Alcohol dehydrogenase  reverse rxn  acetaldehyde   ethanol | Acetaldehyde + H+ + NADH -> Ethanol + NAD+ | cytosol | 1.1.1.71 | WP_091504299.1 or WP_091505722.1 or WP_091509519.1 or WP_091517103.1 | -
Aldose reductase (acetol) | Acetol + H+ + NADPH -> (S)-Propane-1,2-diol + NADP+ | cytosol | - | - | -
D-Lactaldehyde NAD+ oxidoreductase (glutathione-formylating) | Reduced glutathione + D-Lactaldehyde + NAD+ <-> H+ + (R)-S-Lactoylglutathione + NADH | cytosol | - | WP_091503719.1 or WP_091510639.1 or WP_091512908.1 | -
L LACD | L-Lactate + 2 Ferricytochrome c -> Pyruvate + 2 Ferrocytochrome c C42H53FeN8O6S2 | cytosol | - | WP_091510415.1 | -
Pyruvate decarboxylase | H+ + Pyruvate -> Acetaldehyde + CO2 | cytosol | 4.1.1.1 | WP_091506081.1 | -
Oxaloacetate decarboxylase | H+ + Oxaloacetate -> CO2 + Pyruvate | cytosol | 4.1.1.3 | WP_091512803.1 | -

Genes: WP_091503356.1, WP_091517103.1, WP_091504206.1, WP_091503567.1, WP_091509173.1, WP_091517279.1, WP_091504299.1, WP_091505722.1, WP_091509519.1, WP_091509717.1, WP_091510399.1, WP_091510413.1, WP_091510639.1, WP_091517034.1, WP_091503719.1, WP_091512908.1, WP_091510415.1, WP_091512803.1, WP_091506081.1

Subsystem: Pyruvate metabolism